A KEGG organism pathway
Organism: Treponema pedis (Prokaryotes > Bacteria > Spirochaetota > Treponema)
Projected from a reference pathway through KEGG orthologs, so not all of it need apply to this organism.

## Reactions
  Hexadecanoic acid <=> Palmitoyl-CoA. ATP + Hexadecanoic acid + CoA <=> AMP + Palmitoyl-CoA + Diphosphate (R01280, EC 6.2.1.3). Catalysed by long-chain-fatty-acid---CoA ligase: TPE_0470, TPE_0666, TPE_2471.
  Aldehyde <=> Fatty acid. Aldehyde + NAD+ + H2O <=> Fatty acid + NADH + H+ (R00631, EC 1.2.1.3). Catalysed by aldehyde dehydrogenase (NAD+): TPE_1189.

The pathway described above: Fatty acid degradation - Treponema pedis
KEGG pathway tped00071
Class: Metabolism > Lipid metabolism

## Modules complete in this genome
  beta-Oxidation, acyl-CoA synthesis (M00086)
